Fatty acid synthesis in Clostridium baratii str Sullivan
Subsystem of AGORA2 Clostridium baratii str Sullivan, a genome-scale metabolic model of Clostridium baratii str Sullivan, version 2.01. It holds 79 reactions and 6 genes.

reaction | equation | compartment | EC | gene rule | PMID
3-oxoacyl-[acyl-carrier-protein] synthase (n-C10:0) | H+ + Malonyl-[acyl-carrier protein] + Octanoyl-ACP (n-C8:0ACP) => 3-Oxodecanoyl-[acyl-carrier protein] + acyl carrier protein + CO2 | cytosol | 2.3.1.41 | U729_RS12410 and U729_RS12435 | -
3-oxoacyl-[acyl-carrier-protein] reductase (n-C10:0) | 3-Oxodecanoyl-[acyl-carrier protein] + H+ + NADPH <=> (R)-3-Hydroxydecanoyl-[acyl-carrier protein] + NADP+ | cytosol | 1.1.1.100 | U729_RS12430 or U729_RS11205 or U729_RS14380 | -
10-methyl-undecanoyl-ACPmalonyl-[acyl-carrier-protein] C-acyltransferase (decarboxylating) | 10-methyl-undecanoyl-ACP + H+ + Malonyl-[acyl-carrier protein] => 12-methyl-3-oxo-tridecanoyl-ACP + acyl carrier protein + CO2 | cytosol | 2.3.1.41 | U729_RS12410 and U729_RS12435 | -
12-methyl-3-oxo-tridecanoyl-ACPNADP+ oxidoreductase | 12-methyl-3-oxo-tridecanoyl-ACP + H+ + NADPH <=> 12-methyl-3-hydroxy-tridecanoyl-ACP + NADP+ | cytosol | 1.1.1.100 | U729_RS12430 or U729_RS14380 or U729_RS11205 | -
3-oxoacyl-[acyl-carrier-protein] synthase (n-C12:0) | Decanoyl-ACP (n-C10:0ACP) + H+ + Malonyl-[acyl-carrier protein] => 3-Oxododecanoyl-[acyl-carrier protein] + acyl carrier protein + CO2 | cytosol | 2.3.1.41 | U729_RS12410 and U729_RS12435 | -
3-oxoacyl-[acyl-carrier-protein] reductase (n-C12:0) | 3-Oxododecanoyl-[acyl-carrier protein] + H+ + NADPH <=> (R)-3-Hydroxydodecanoyl-[acyl-carrier protein] + NADP+ | cytosol | 1.1.1.100 | U729_RS11205 or U729_RS14380 or U729_RS12430 | -
12-methyl-tridecanoyl-ACPmalonyl-[acyl-carrier-protein] C-acyltransferase (decarboxylating) | 12-methyl-tridecanoyl-ACP + H+ + Malonyl-[acyl-carrier protein] => 14-methyl-3-oxo-pentadecanoyl-ACP + acyl carrier protein + CO2 | cytosol | 2.3.1.41 | U729_RS12410 and U729_RS12435 | -
14-methyl-3-oxo-pentadecanoyl-ACPNADP+ oxidoreductase | 14-methyl-3-oxo-pentadecanoyl-ACP + H+ + NADPH <=> 14-methyl-3-hydroxy-pentadecanoyl-ACP + NADP+ | cytosol | 1.1.1.100 | U729_RS12430 or U729_RS11205 or U729_RS14380 | -
3-oxoacyl-[acyl-carrier-protein] synthase (n-C14:0) | Dodecanoyl-ACP (n-C12:0ACP) + H+ + Malonyl-[acyl-carrier protein] => 3-Oxotetradecanoyl-[acyl-carrier protein] + acyl carrier protein + CO2 | cytosol | 2.3.1.41 | U729_RS12435 and U729_RS12410 | -
3-oxoacyl-[acyl-carrier-protein] reductase (n-C14:0) | 3-Oxotetradecanoyl-[acyl-carrier protein] + H+ + NADPH <=> (R)-3-Hydroxytetradecanoyl-[acyl-carrier protein] + NADP+ | cytosol | 1.1.1.100 | U729_RS12430 or U729_RS11205 or U729_RS14380 | -
3-oxoacyl-[acyl-carrier-protein] synthase (n-C16:0) | H+ + Malonyl-[acyl-carrier protein] + Myristoyl-ACP (n-C14:0ACP) => 3-Oxohexadecanoyl-[acyl-carrier protein] + acyl carrier protein + CO2 | cytosol | 2.3.1.41 | U729_RS12435 and U729_RS12410 | -
3-oxoacyl-[acyl-carrier-protein] reductase (n-C16:0) | 3-Oxohexadecanoyl-[acyl-carrier protein] + H+ + NADPH <=> R-3-hydroxypalmitoyl-[acyl-carrier protein] + NADP+ | cytosol | 1.1.1.100 | U729_RS14380 or U729_RS11205 or U729_RS12430 | -
3-oxoacyl-[acyl-carrier-protein] synthase (n-C18:0) | H+ + Malonyl-[acyl-carrier protein] + Palmitoyl-ACP (n-C16:0ACP) => 3-Oxooctadecanoyl-[acyl-carrier protein] + acyl carrier protein + CO2 | cytosol | 2.3.1.41 | U729_RS12435 and U729_RS12410 | -
3-oxoacyl-[acyl-carrier-protein] reductase (n-C18:0) | 3-Oxooctadecanoyl-[acyl-carrier protein] + H+ + NADPH <=> (R)-3-Hydroxyoctadecanoyl-[acyl-carrier protein] + NADP+ | cytosol | 1.1.1.100 | U729_RS14380 or U729_RS11205 or U729_RS12430 | -
2-methylpropionyl-ACPmalonyl-[acyl-carrier-protein] C-acyltransferase (decarboxylating) | 2-methylpropionyl-ACP,isobutyryl-ACP + H+ + Malonyl-[acyl-carrier protein] => 4-methyl-3-oxo-pentanoyl-ACP + acyl carrier protein + CO2 | cytosol | 2.3.1.41 | U729_RS12435 and U729_RS12410 | -
4-methyl-3-oxo-pentanoyl-ACPNADP+ oxidoreductase | 4-methyl-3-oxo-pentanoyl-ACP + H+ + NADPH <=> 4-methyl-3-hydroxy-pentanoyl-ACP + NADP+ | cytosol | 1.1.1.100 | U729_RS11205 or U729_RS14380 or U729_RS12430 | -
3-methylbutanoyl-ACPmalonyl-[acyl-carrier-protein] C-acyltransferase (decarboxylating) | 3-methylbutanoyl-ACP,isovaleryl-ACP + H+ + Malonyl-[acyl-carrier protein] => 5-methyl-3-oxo-hexanoyl-ACP + acyl carrier protein + CO2 | cytosol | 2.3.1.41 | U729_RS12435 and U729_RS12410 | -
5-methyl-3-oxo-hexanoyl-ACPNADP+ oxidoreductase | 5-methyl-3-oxo-hexanoyl-ACP + H+ + NADPH <=> 5-methyl-3-hydroxy-hexanoyl-ACP + NADP+ | cytosol | 1.1.1.100 | U729_RS12430 or U729_RS14380 or U729_RS11205 | -
5-methyl-3-hydroxy-hexanoyl-ACP hydro-lyase | 5-methyl-3-hydroxy-hexanoyl-ACP => 5-methyl-trans-hex-2-enoyl-ACP + H2O | cytosol | 4.2.1.59 | - | -
5mthex2eACP[c][e]:nad[c]P+ oxidoreductase (A-specific) | 5-methyl-trans-hex-2-enoyl-ACP + H+ + NADPH => 5-methyl-hexanoyl-ACP + NADP+ | cytosol | 1.3.1.10 | - | -
5-methyl-hexanoyl-ACPmalonyl-[acyl-carrier-protein] C-acyltransferase (decarboxylating) | 5-methyl-hexanoyl-ACP + H+ + Malonyl-[acyl-carrier protein] => 7-methyl-3-oxo-octanoyl-ACP + acyl carrier protein + CO2 | cytosol | 2.3.1.41 | U729_RS12435 and U729_RS12410 | -
7-methyl-3-oxo-octanoyl-ACPNADP+ oxidoreductase | 7-methyl-3-oxo-octanoyl-ACP + H+ + NADPH <=> 7-methyl-3-hydroxy-octanoyl-ACP + NADP+ | cytosol | 1.1.1.100 | U729_RS11205 or U729_RS14380 or U729_RS12430 | -
7-methyl-3-hydroxy-octanoyl-ACP hydro-lyase | 7-methyl-3-hydroxy-octanoyl-ACP => 7-methyl-trans-oct-2-enoyl-ACP + H2O | cytosol | 4.2.1.59 | - | -
7mtoct2eACP[c][e]:nad[c]P+ oxidoreductase (A-specific) | 7-methyl-trans-oct-2-enoyl-ACP + H+ + NADPH => 7-methyl-octanoyl-ACP + NADP+ | cytosol | 1.3.1.10 | - | -
7-methyl-octanoyl-ACPmalonyl-[acyl-carrier-protein] C-acyltransferase (decarboxylating) | 7-methyl-octanoyl-ACP + H+ + Malonyl-[acyl-carrier protein] => 9-methyl-3-oxo-decanoyl-ACP + acyl carrier protein + CO2 | cytosol | 2.3.1.41 | U729_RS12435 and U729_RS12410 | -
9-methyl-3-oxo-decanoyl-ACPNADP+ oxidoreductase | 9-methyl-3-oxo-decanoyl-ACP + H+ + NADPH <=> 9-methyl-3-hydroxy-decanoyl-ACP + NADP+ | cytosol | 1.1.1.100 | U729_RS12430 or U729_RS14380 or U729_RS11205 | -
9-methyl-3-hydroxy-decanoyl-ACP hydro-lyase | 9-methyl-3-hydroxy-decanoyl-ACP => 9-methyl-trans-dec-2-enoyl-ACP + H2O | cytosol | 4.2.1.59 | - | -
9-methyl-trans-dec-2-enoyl-ACPNAD+ oxidoreductase (A-specific) | 9-methyl-trans-dec-2-enoyl-ACP + H+ + NADH => 9-methyl-decanoyl-ACP + NAD+ | cytosol | 1.3.1.9 | - | -
9-methyl-decanoyl-ACPmalonyl-[acyl-carrier-protein] C-acyltransferase (decarboxylating) | 9-methyl-decanoyl-ACP + H+ + Malonyl-[acyl-carrier protein] => 11-methyl-3-oxo-dodecanoyl-ACP + acyl carrier protein + CO2 | cytosol | 2.3.1.41 | U729_RS12435 and U729_RS12410 | -
11-methyl-3-oxo-dodecanoyl-ACPNADP+ oxidoreductase | 11-methyl-3-oxo-dodecanoyl-ACP + H+ + NADPH <=> 11-methyl-3-hydroxy-dodecanoyl-ACP + NADP+ | cytosol | 1.1.1.100 | U729_RS14380 or U729_RS11205 or U729_RS12430 | -
11-methyl-3-hydroxy-dodecanoyl-ACP hydro-lyase | 11-methyl-3-hydroxy-dodecanoyl-ACP => 11-methyl-trans-dodec-2-enoyl-ACP + H2O | cytosol | 4.2.1.59 | - | -
11-methyl-trans-dodec-2-enoyl-ACPNAD+ oxidoreductase (A-specific) | 11-methyl-trans-dodec-2-enoyl-ACP + H+ + NADH => 11-methyl-dodecanoyl-ACP + NAD+ | cytosol | 1.3.1.9 | - | -
11-methyl-dodecanoyl-ACPmalonyl-[acyl-carrier-protein] C-acyltransferase (decarboxylating) | 11-methyl-dodecanoyl-ACP + H+ + Malonyl-[acyl-carrier protein] => 13-methyl-3-oxo-tetra-decanoyl-ACP + acyl carrier protein + CO2 | cytosol | 2.3.1.41 | U729_RS12435 and U729_RS12410 | -
13-methyl-3-oxo-tetra-decanoyl-ACPNADP+ oxidoreductase | 13-methyl-3-oxo-tetra-decanoyl-ACP + H+ + NADPH <=> 13-methyl-3-hydroxy-tetra-decanoyl-ACP + NADP+ | cytosol | 1.1.1.100 | U729_RS12430 or U729_RS14380 or U729_RS11205 | -
13-methyl-3-hydroxy-tetra-decanoyl-ACP hydro-lyase | 13-methyl-3-hydroxy-tetra-decanoyl-ACP => 13-methyl-trans-tetra-dec-2-enoyl-ACP + H2O | cytosol | 4.2.1.59 | - | -
13-methyl-trans-tetra-dec-2-enoyl-ACPNAD+ oxidoreductase (A-specific) | 13-methyl-trans-tetra-dec-2-enoyl-ACP + H+ + NADH => 13-methyl-tetra-decanoyl-ACP + NAD+ | cytosol | 1.3.1.9 | - | -
13-methyl-tetra-decanoyl-ACPmalonyl-[acyl-carrier-protein] C-acyltransferase (decarboxylating) | 13-methyl-tetra-decanoyl-ACP + H+ + Malonyl-[acyl-carrier protein] => 15-methyl-3-oxo-hexa-decanoyl-ACP + acyl carrier protein + CO2 | cytosol | 2.3.1.41 | U729_RS12435 and U729_RS12410 | -
15-methyl-3-oxo-hexa-decanoyl-ACPNADP+ oxidoreductase | 15-methyl-3-oxo-hexa-decanoyl-ACP + H+ + NADPH <=> 15-methyl-3-hydroxy-hexa-decanoyl-ACP + NADP+ | cytosol | 1.1.1.100 | U729_RS12430 or U729_RS11205 or U729_RS14380 | -
15-methyl-3-hydroxy-hexa-decanoyl-ACP hydro-lyase | 15-methyl-3-hydroxy-hexa-decanoyl-ACP => 15-methyl-trans-hexa-dec-2-enoyl-ACP + H2O | cytosol | 4.2.1.59 | - | -
15mtpalm2eACP[c][e]:nad[c]P+ oxidoreductase (A-specific) | 15-methyl-trans-hexa-dec-2-enoyl-ACP + H+ + NADPH => 15-methyl-hexa-decanoyl-ACP + NADP+ | cytosol | 1.3.1.10 | - | -
4-methyl-3-oxo-hexanoyl-ACPmalonyl-[acyl-carrier-protein] C-acyltransferase (decarboxylating) | 2-methylbutanoyl-ACP,2-methylbutyryl-ACP + H+ + Malonyl-[acyl-carrier protein] => 4-methyl-3-oxo-hexanoyl-ACP + acyl carrier protein + CO2 | cytosol | 2.3.1.41 | U729_RS12410 and U729_RS12435 | -
4-methyl-3-oxo-hexanoyl-ACPNADP+ oxidoreductase | 4-methyl-3-oxo-hexanoyl-ACP + H+ + NADPH <=> 4-methyl-3-hydroxy-hexanoyl-ACP + NADP+ | cytosol | 1.1.1.100 | U729_RS11205 or U729_RS14380 or U729_RS12430 | -
4-methyl-3-hydroxy-hexanoyl-ACP hydro-lyase | 4-methyl-3-hydroxy-hexanoyl-ACP => 4-methyl-trans-hex-2-enoyl-ACP + H2O | cytosol | 4.2.1.59 | - | -
4mthex2eACP[c][e]:nad[c]P+ oxidoreductase (A-specific) | 4-methyl-trans-hex-2-enoyl-ACP + H+ + NADPH => 4-methyl-hexanoyl-ACP + NADP+ | cytosol | 1.3.1.10 | - | -
4-methyl-hexanoyl-ACPmalonyl-[acyl-carrier-protein] C-acyltransferase (decarboxylating) | 4-methyl-hexanoyl-ACP + H+ + Malonyl-[acyl-carrier protein] => 6-methyl-3-oxo-octanoyl-ACP + acyl carrier protein + CO2 | cytosol | 2.3.1.41 | U729_RS12410 and U729_RS12435 | -
6-methyl-3-oxo-octanoyl-ACPNADP+ oxidoreductase | 6-methyl-3-oxo-octanoyl-ACP + H+ + NADPH <=> 6-methyl-3-hydroxy-octanoyl-ACP + NADP+ | cytosol | 1.1.1.100 | U729_RS14380 or U729_RS11205 or U729_RS12430 | -
6-methyl-3-hydroxy-octanoyl-ACP hydro-lyase | 6-methyl-3-hydroxy-octanoyl-ACP => 6-methyl-trans-oct-2-enoyl-ACP + H2O | cytosol | 4.2.1.59 | - | -
6-methyl-trans-oct-2-enoyl-ACPNAD+ oxidoreductase (A-specific) | 6-methyl-trans-oct-2-enoyl-ACP + H+ + NADH => 6-methyl-octanoyl-ACP + NAD+ | cytosol | 1.3.1.9 | - | -
6-methyl-octanoyl-ACPmalonyl-[acyl-carrier-protein] C-acyltransferase (decarboxylating) | 6-methyl-octanoyl-ACP + H+ + Malonyl-[acyl-carrier protein] => 8-methyl-3-oxo-decanoyl-ACP + acyl carrier protein + CO2 | cytosol | 2.3.1.41 | U729_RS12410 and U729_RS12435 | -
8-methyl-3-oxo-decanoyl-ACPNADP+ oxidoreductase | 8-methyl-3-oxo-decanoyl-ACP + H+ + NADPH <=> 8-methyl-3-hydroxy-decanoyl-ACP + NADP+ | cytosol | 1.1.1.100 | U729_RS11205 or U729_RS14380 or U729_RS12430 | -
8-methyl-3-hydroxy-decanoyl-ACP hydro-lyase | 8-methyl-3-hydroxy-decanoyl-ACP => 8-methyl-trans-dec-2-enoyl-ACP + H2O | cytosol | 4.2.1.59 | - | -
8-methyl-trans-dec-2-enoyl-ACPNAD+ oxidoreductase (A-specific) | 8-methyl-trans-dec-2-enoyl-ACP + H+ + NADH => 8-methyl-decanoyl-ACP + NAD+ | cytosol | 1.3.1.9 | - | -
8-methyl-decanoyl-ACPmalonyl-[acyl-carrier-protein] C-acyltransferase (decarboxylating) | 8-methyl-decanoyl-ACP + H+ + Malonyl-[acyl-carrier protein] => 10-methyl-3-oxo-dodecanoyl-ACP + acyl carrier protein + CO2 | cytosol | 2.3.1.41 | U729_RS12435 and U729_RS12410 | -
10-methyl-3-oxo-dodecanoyl-ACPNADP+ oxidoreductase | 10-methyl-3-oxo-dodecanoyl-ACP + H+ + NADPH <=> 10-methyl-3-hydroxy-dodecanoyl-ACP + NADP+ | cytosol | 1.1.1.100 | U729_RS12430 or U729_RS14380 or U729_RS11205 | -
10-methyl-3-hydroxy-dodecanoyl-ACP hydro-lyase | 10-methyl-3-hydroxy-dodecanoyl-ACP => 10-methyl-trans-dodec-2-enoyl-ACP + H2O | cytosol | 4.2.1.59 | - | -
10mtddec2eACP[c][e]:nad[c]P+ oxidoreductase (A-specific) | 10-methyl-trans-dodec-2-enoyl-ACP + H+ + NADPH => 10-methyl-dodecanoyl-ACP + NADP+ | cytosol | 1.3.1.10 | - | -
10-methyl-dodecanoyl-ACPmalonyl-[acyl-carrier-protein] C-acyltransferase (decarboxylating) | 10-methyl-dodecanoyl-ACP + H+ + Malonyl-[acyl-carrier protein] => 12-methyl-3-oxo-tetra-decanoyl-ACP + acyl carrier protein + CO2 | cytosol | 2.3.1.41 | U729_RS12410 and U729_RS12435 | -
12-methyl-3-oxo-tetra-decanoyl-ACPNADP+ oxidoreductase | 12-methyl-3-oxo-tetra-decanoyl-ACP + H+ + NADPH <=> 12-methyl-3-hydroxy-tetra-decanoyl-ACP + NADP+ | cytosol | 1.1.1.100 | U729_RS12430 or U729_RS14380 or U729_RS11205 | -
12-methyl-3-hydroxy-tetra-decanoyl-ACP hydro-lyase | 12-methyl-3-hydroxy-tetra-decanoyl-ACP => 12-methyl-trans-tetra-dec-2-enoyl-ACP + H2O | cytosol | 4.2.1.59 | - | -
12-methyl-trans-tetra-dec-2-enoyl-ACPNAD+ oxidoreductase (A-specific) | 12-methyl-trans-tetra-dec-2-enoyl-ACP + H+ + NADH => 12-methyl-tetra-decanoyl-ACP + NAD+ | cytosol | 1.3.1.9 | - | -
12-methyl-tetra-decanoyl-ACPmalonyl-[acyl-carrier-protein] C-acyltransferase (decarboxylating) | 12-methyl-tetra-decanoyl-ACP + H+ + Malonyl-[acyl-carrier protein] => 14-methyl-3-oxo-hexa-decanoyl-ACP + acyl carrier protein + CO2 | cytosol | 2.3.1.41 | U729_RS12435 and U729_RS12410 | -
14-methyl-3-oxo-hexa-decanoyl-ACPNADP+ oxidoreductase | 14-methyl-3-oxo-hexa-decanoyl-ACP + H+ + NADPH <=> 14-methyl-3-hydroxy-hexa-decanoyl-ACP + NADP+ | cytosol | 1.1.1.100 | U729_RS12430 or U729_RS11205 or U729_RS14380 | -
14-methyl-3-hydroxy-hexa-decanoyl-ACP hydro-lyase | 14-methyl-3-hydroxy-hexa-decanoyl-ACP => 14-methyl-trans-hexa-dec-2-enoyl-ACP + H2O | cytosol | 4.2.1.59 | - | -
14mtpalm2eACP[c][e]:nad[c]P+ oxidoreductase (A-specific) | 14-methyl-trans-hexa-dec-2-enoyl-ACP + H+ + NADPH => 14-methyl-hexa-decanoyl-ACP + NADP+ | cytosol | 1.3.1.10 | - | -
4-methyl-pentanoyl-ACPmalonyl-[acyl-carrier-protein] C-acyltransferase (decarboxylating) | 4-methyl-pentanoyl-ACP + H+ + Malonyl-[acyl-carrier protein] => 6-methyl-3-oxo-heptanoyl-ACP + acyl carrier protein + CO2 | cytosol | 2.3.1.41 | U729_RS12435 and U729_RS12410 | -
6-methyl-3-oxo-heptanoyl-ACPNADP+ oxidoreductase | 6-methyl-3-oxo-heptanoyl-ACP + H+ + NADPH <=> 6-methyl-3-hydroxy-heptanoyl-ACP + NADP+ | cytosol | 1.1.1.100 | U729_RS14380 or U729_RS11205 or U729_RS12430 | -
3-oxoacyl-[acyl-carrier-protein] synthase (n-C6:0) | Butyryl-ACP (n-C4:0ACP) + H+ + Malonyl-[acyl-carrier protein] => 3-Oxohexanoyl-[acyl-carrier protein] + acyl carrier protein + CO2 | cytosol | 2.3.1.41 | U729_RS12435 and U729_RS12410 | -
3-oxoacyl-[acyl-carrier-protein] reductase (n-C6:0) | 3-Oxohexanoyl-[acyl-carrier protein] + H+ + NADPH <=> (R)-3-Hydroxyhexanoyl-[acyl-carrier protein] + NADP+ | cytosol | 1.1.1.100 | U729_RS11205 or U729_RS14380 or U729_RS12430 | -
6-methyl-heptanoyl-ACPmalonyl-[acyl-carrier-protein] C-acyltransferase (decarboxylating) | 6-methyl-heptanoyl-ACP + H+ + Malonyl-[acyl-carrier protein] => 8-methyl-3-oxo-nonanoyl-ACP + acyl carrier protein + CO2 | cytosol | 2.3.1.41 | U729_RS12435 and U729_RS12410 | -
8-methyl-3-oxo-nonanoyl-ACPNADP+ oxidoreductase | 8-methyl-3-oxo-nonanoyl-ACP + H+ + NADPH <=> 8-methyl-3-hydroxy-nonanoyl-ACP + NADP+ | cytosol | 1.1.1.100 | U729_RS12430 or U729_RS11205 or U729_RS14380 | -
3-oxoacyl-[acyl-carrier-protein] synthase (n-C8:0) | H+ + Hexanoyl-ACP (n-C6:0ACP) + Malonyl-[acyl-carrier protein] => 3-Oxooctanoyl-[acyl-carrier protein] + acyl carrier protein + CO2 | cytosol | 2.3.1.41 | U729_RS12435 and U729_RS12410 | -
3-oxoacyl-[acyl-carrier-protein] reductase (n-C8:0) | 3-Oxooctanoyl-[acyl-carrier protein] + H+ + NADPH <=> (R)-3-Hydroxyoctanoyl-[acyl-carrier protein] + NADP+ | cytosol | 1.1.1.100 | U729_RS11205 or U729_RS14380 or U729_RS12430 | -
8-methyl-nonanoyl-ACPmalonyl-[acyl-carrier-protein] C-acyltransferase (decarboxylating) | 8-methyl-nonanoyl-ACP + H+ + Malonyl-[acyl-carrier protein] => 10-methyl-3-oxo-undecanoyl-ACP + acyl carrier protein + CO2 | cytosol | 2.3.1.41 | U729_RS12435 and U729_RS12410 | -
10-methyl-3-oxo-undecanoyl-ACPNADP+ oxidoreductase | 10-methyl-3-oxo-undecanoyl-ACP + H+ + NADPH <=> 10-methyl-3-hydroxy-undecanoyl-ACP + NADP+ | cytosol | 1.1.1.100 | U729_RS12430 or U729_RS14380 or U729_RS11205 | -
3-hydroxyacyl-CoA ((R)-3-hydroxybutanoyl-CoA) | (R)-3-hydroxybutanoyl-CoA(4-) <=> crotonoyl-CoA(4-) + H2O | cytosol | 4.2.1.55 | U729_RS07180 | -
3-hydroxyacyl-CoA dehydratase (3-hydroxybutanoyl-CoA) | (S)-3-hydroxybutanoyl-CoA(4-) <=> crotonoyl-CoA(4-) + H2O | cytosol | 4.2.1.17 | - | -
3-hydroxyacyl-CoA dehydrogenase (acetoacetyl-CoA) | Acetoacetyl-CoA + H+ + NADH <=> (S)-3-hydroxybutanoyl-CoA(4-) + NAD+ | cytosol | 1.1.1.35 | - | -
beta-ketoacyl-ACP synthase | Acetyl-ACP + H+ + Malonyl-[acyl-carrier protein] => acyl carrier protein + Acetoacetyl-ACP + CO2 | cytosol | 2.3.1.41 | U729_RS12435 and U729_RS12410 | -
3-oxoacyl-[acyl-carrier-protein] reductase (n-C4:0) | Acetoacetyl-ACP + H+ + NADPH <=> (3R)-3-Hydroxyacyl-[acyl-carrier protein] + NADP+ | cytosol | 1.1.1.100 | U729_RS11205 or U729_RS14380 or U729_RS12430 | -